Organism: Ceratophyllum demersum
Source: MapMan bin assignment (PLAZA 5.0)

Genes assigned to this bin (2):
- CDE06G2610
- CDE07G1069

MapMan bin: Redox homeostasis > tocopherol biosynthesis > MPBQ-methyltransferase (VTE3)
Identifier: 10.6.4
Parent bin: Redox homeostasis > tocopherol biosynthesis
